2-deoxy-D-ribose 1-phosphate degradation in Volucribacter psittacicida

Class: Carbohydrate degradation. Proteins placed by automatic annotation (unreviewed entries).

Sub-pathway: D-glyceraldehyde 3-phosphate and acetaldehyde from 2-deoxy-alpha-D-ribose 1-phosphate
Step 2 of 2: deoxyribose-phosphate aldolase (EC 4.1.2.4). Genes: deoC (EV694_1924, A0A4R1FQP8)
  2-deoxy-D-ribose 5-phosphate = D-glyceraldehyde 3-phosphate + acetaldehyde [RHEA:12821]
